RNA polymerase in Lacipirellula parvula PX69

Genome GCF_009177095.1 (Planctomycetota); 8 of 16 orthologous groups present.

- RpoA, DNA-directed RNA polymerase, alpha subunit/40 kD subunit (COG0202): PLANPX_RS11625 (WP_152098897.1, 89 aa), PLANPX_RS20060 (WP_152100448.1, 441 aa), PLANPX_RS26080 (WP_152101556.1, 330 aa)
- RpoB, DNA-directed RNA polymerase, beta subunit/140 kD subunit (COG0085): PLANPX_RS26255 (WP_152101589.1, 1237 aa)
- RpoC, DNA-directed RNA polymerase, beta' subunit/160 kD subunit (COG0086): PLANPX_RS26250 (WP_152101588.1, 1469 aa)
- RpoD, DNA-directed RNA polymerase, sigma subunit (sigma70/sigma32) (COG0568): PLANPX_RS06130 (WP_152097882.1, 290 aa), PLANPX_RS06860 (WP_152098018.1, 162 aa), PLANPX_RS07640 (WP_232536323.1, 527 aa), PLANPX_RS08815 (WP_152098378.1, 566 aa), PLANPX_RS25155 (WP_232536241.1, 521 aa), PLANPX_RS26675 (WP_152101663.1, 555 aa)
- RpoE, DNA-directed RNA polymerase specialized sigma subunit, sigma24 family (COG1595): PLANPX_RS00300 (WP_152096797.1, 180 aa), PLANPX_RS00335 (WP_152096804.1, 177 aa), PLANPX_RS00635 (WP_152096859.1, 160 aa), PLANPX_RS00720 (WP_152096874.1, 172 aa), PLANPX_RS02135 (WP_172991810.1, 183 aa), PLANPX_RS03590 (WP_152097401.1, 174 aa), PLANPX_RS04905 (WP_152097651.1, 212 aa), PLANPX_RS04955 (WP_172991877.1, 182 aa), PLANPX_RS04965 (WP_152097662.1, 201 aa), PLANPX_RS06170 (WP_152097889.1, 192 aa), PLANPX_RS07565 (WP_152098143.1, 184 aa), PLANPX_RS09480 (WP_152098499.1, 290 aa), PLANPX_RS10860 (WP_172991982.1, 186 aa), PLANPX_RS11705 (WP_152098912.1, 224 aa), PLANPX_RS13160 (WP_198421886.1, 191 aa), PLANPX_RS13345 (WP_198421887.1, 204 aa), PLANPX_RS13835 (WP_152099302.1, 190 aa), PLANPX_RS14975 (WP_152099508.1, 220 aa), PLANPX_RS16670 (WP_172992119.1, 88 aa), PLANPX_RS17885 (WP_172992150.1, 179 aa), PLANPX_RS18710 (WP_152100201.1, 210 aa), PLANPX_RS20420 (WP_152100515.1, 202 aa), PLANPX_RS21190 (WP_152100652.1, 176 aa), PLANPX_RS21320 (WP_152100676.1, 188 aa), PLANPX_RS21950 (WP_172992242.1, 206 aa), PLANPX_RS22870 (WP_172992265.1, 182 aa), PLANPX_RS22965 (WP_172992267.1, 168 aa), PLANPX_RS23005 (WP_152100994.1, 206 aa), PLANPX_RS23285 (WP_152101033.1, 205 aa), PLANPX_RS24095 (WP_152101184.1, 183 aa), PLANPX_RS24560 (WP_152101273.1, 170 aa), PLANPX_RS24575 (WP_152101989.1, 294 aa), PLANPX_RS24735 (WP_152101306.1, 205 aa), PLANPX_RS24750 (WP_152101309.1, 175 aa), PLANPX_RS25690 (WP_232536245.1, 221 aa), PLANPX_RS25760 (WP_152101495.1, 211 aa), PLANPX_RS25805 (WP_152101503.1, 192 aa), PLANPX_RS25885 (WP_232536251.1, 194 aa), PLANPX_RS26330 (WP_152101598.1, 236 aa), PLANPX_RS26565 (WP_152101642.1, 194 aa), PLANPX_RS26720 (WP_152101672.1, 713 aa)
- RpoN, DNA-directed RNA polymerase specialized sigma subunit, sigma54 homolog (COG1508): PLANPX_RS04165 (WP_152097508.1, 510 aa)
- RpoZ, DNA-directed RNA polymerase, subunit K/omega (COG1758): PLANPX_RS09120 (WP_152098431.1, 87 aa)
- FliA, DNA-directed RNA polymerase specialized sigma subunit (COG1191): PLANPX_RS15935 (WP_232536140.1, 277 aa)
Not found in this genome: RpoE (COG3343), RpoEps (COG5503), RpoF (COG1460), RPB5 (COG2012), RPB7 (COG1095), RPB9 (COG1594), RPB11 (COG1761), RPC10 (COG1996)
